# Vesicle trafficking > post-Golgi trafficking > vesicle tethering > TRAPP-II complex-specific components > component TRAPPC2L

Organism: Chara braunii
Source: MapMan bin assignment (PLAZA 5.0)

Genes assigned to this bin (1):
- CBR_g33926

Identifier: 22.3.4.6.3
Parent bin: Vesicle trafficking > post-Golgi trafficking > vesicle tethering > TRAPP-II complex-specific components
